Organism: Cicer arietinum
Source: PlantRegMap
Method: promoter motif matches that lie in conserved elements or pass the FunTFBS conservation filter

Targets with a functional binding site (FunTFBS) (6):
LOC101496065, LOC101497226, LOC101508227, LOC101508263, LOC101508745, LOC101513447

Targets with a motif in a conserved element (39):
LOC101489342, LOC101490142, LOC101491153, LOC101491539, LOC101491666, LOC101492234, LOC101492876, LOC101493255, LOC101494112, LOC101494923, LOC101496721, LOC101497252, LOC101499340, LOC101500011, LOC101502012, LOC101502509, LOC101502995, LOC101503017, LOC101504716, LOC101505550, LOC101505867, LOC101506592, LOC101507599, LOC101508372, LOC101509205,
LOC101512719, LOC101513120, LOC101513398, LOC101513735, LOC101514011, LOC101514471, LOC105851637, LOC105852994, matK, petB, psbH, psbN, TRNAG-GCC, TRNAT-AGU

Regulon: LOC101495015 targets
Product: GATA transcription factor 9
